Cell wall organisation > hemicellulose > xyloglucan > biosynthesis > 1,4-beta-glucan synthase (CSLC)
Lotus japonicus, MapMan bin assignment (MapMan store resource 543)

Identifier: 21.2.1.1.1
Parent bin: Cell wall organisation > hemicellulose > xyloglucan > biosynthesis

Genes assigned to this bin (6):
- lotjagi1g1v0363600
- lotjagi1g1v0395900
- lotjagi2g1v0250100
- lotjagi3g1v0089600
- lotjagi3g1v0343600
- lotjagi5g1v0036900
